RNA processing > pre-mRNA splicing > spliceosome-associated non-snRNP MOS4-associated complex (MAC) > associated components > component Bud31
Oryza alta, MapMan bin assignment (PLAZA 5.0)

Identifier: 16.2.5.2.9
Parent bin: RNA processing > pre-mRNA splicing > spliceosome-associated non-snRNP MOS4-associated complex (MAC) > associated components

Genes assigned to this bin (6):
- GWHGAZTO006061
- GWHGAZTO013701
- GWHGAZTO035102
- GWHGAZTO058368
- GWHGAZTO065632
- GWHGAZTO084026
